# Methylophilales bacterium H5P1

Carbohydrate-active enzymes of this genome, by CAZy family (locus or protein name [GenBank protein]).
Taxonomy ID: 2546201
Lineage: cellular organisms; Bacteria; Pseudomonadati; Pseudomonadota; Betaproteobacteria; Nitrosomonadales; unclassified Nitrosomonadales
Glycoside Hydrolases (GH) in 7 proteins; GlycosylTransferases (GT) in 21 proteins; Carbohydrate Esterases (CE) in 1 proteins; Carbohydrate-Binding Modules (CBM) in 2 proteins

GH3 (1): K6112_02525 (NagZ) [QZP18232.1]
GH13 (1): K6112_04820 [QZP17350.1]
GH23+CBM50 (1): K6112_01340 [QZP18027.1]
GH57 (1): K6112_00475 [QZP17868.1]
GH102 (1): K6112_05010 [QZP17386.1]
GHnc (2): K6112_05715 [QZP17521.1]; K6112_04900 [QZP17365.1]
GT2 (7): K6112_04475 [QZP17285.1]; K6112_04510 [QZP17292.1]; K6112_04530 [QZP17295.1]; K6112_00160 [QZP17807.1]; K6112_04500 [QZP17290.1]; K6112_00485 [QZP17870.1]; K6112_00490 [QZP17871.1]
GT4 (4): K6112_04580 [QZP17305.1]; K6112_04575 [QZP17304.1]; K6112_00685 [QZP17907.1]; K6112_03975 [QZP17194.1]
GT9 (1): K6112_00680 [QZP17906.1]
GT19 (1): K6112_00840 (LpxB) [QZP17936.1]
GT28 (1): K6112_05620 (MurG) [QZP17502.1]
GT30 (1): K6112_04880 [QZP17361.1]
GT41 (1): K6112_01245 [QZP18009.1]
GT51 (1): K6112_05165 [QZP17417.1]
GT81 (1): K6112_04825 [QZP17351.1]
GT119 (2): K6112_05615 (FtsW) [QZP17501.1]; K6112_05045 (RodA) [QZP17393.1]
GT121 (1): K6112_03970 [QZP17193.1]
CE11 (1): K6112_05655 (LpxC) [QZP17509.1]
CBM50 (1): K6112_02500 [QZP18228.1]